# oprm1
Organism: Danio rerio

Ligands in cell-cell communication lists:
- pdyn: listed by CellChatDB, ConnectomeDB2025; OPIOID signalling; secreted signaling; KEGG: mmu04080; inferred from the human pair; PMID 9689128
- penkb: listed by CellChatDB, ConnectomeDB2025; OPIOID signalling; secreted signaling; KEGG: mmu04080; inferred from the human pair; PMID 9689128
- pomca: listed by CellChatDB, ConnectomeDB2025; OPIOID signalling; secreted signaling; KEGG: mmu04080; inferred from the human pair; PMID 39009835
- penka: listed by CellChatDB; OPIOID signalling; secreted signaling; KEGG: mmu04080
- pomcb: listed by CellChatDB; OPIOID signalling; secreted signaling; KEGG: mmu04080